A KEGG organism pathway
Organism: Aequoribacter fuscus (Prokaryotes > Bacteria > other Gammaproteobacteria > Aequoribacter)
The steps and any description are KEGG's general ones. This genome's genes are matched to them by orthology.

## Reactions
L-Selenocysteine => L-Alanine + Hydrogen selenide. L-Selenocysteine + Reduced acceptor <=> Hydrogen selenide + L-Alanine + Acceptor (R03599, EC 4.4.1.16). Catalysed by cysteine desulfurase / selenocysteine lyase: sufS (EYZ66_09235).
Hydrogen selenide => Selenophosphoric acid. ATP + Hydrogen selenide + H2O <=> AMP + Selenophosphoric acid + Orthophosphate (R03595, EC 2.7.9.3). Catalysed by selenide, water dikinase: selD (EYZ66_04895).
Selenate => Adenylyl selenate. ATP + Selenate <=> Diphosphate + Adenylyl selenate (R04929, EC 2.7.7.4). Catalysed by sulfate adenylyltransferase: sat (EYZ66_03890).
Selenohomocysteine => L-Selenomethionine. Selenohomocysteine + 5-Methyltetrahydropteroyltri-L-glutamate <=> L-Selenomethionine + Tetrahydropteroyltri-L-glutamate (R09365, EC 2.1.1.13). Catalysed by 5-methyltetrahydrofolate--homocysteine methyltransferase: metH (EYZ66_06800).
L-Selenomethionine => Selenomethionyl-tRNA(Met). ATP + L-Selenomethionine + tRNA(Met) <=> AMP + Diphosphate + Selenomethionyl-tRNA(Met) (R04773, EC 6.1.1.10). Catalysed by methionyl-tRNA synthetase: EYZ66_04950.
Selenite => Hydrogen selenide. Hydrogen selenide + 3 NADP+ + 3 H2O <=> Selenite + 3 NADPH + 5 H+ (R03596, EC 1.8.1.9). Catalysed by thioredoxin reductase (NADPH): trxB (EYZ66_06950).
Methylselenic acid => Methaneselenol. 2 NADPH + 2 H+ + Methylselenic acid <=> 2 NADP+ + 2 H2O + Methaneselenol (R09372, EC 1.8.1.9). Catalysed by thioredoxin reductase (NADPH): trxB.

This pathway is Selenocompound metabolism - Aequoribacter fuscus.
KEGG pathway afus00450
Class: Metabolism > Metabolism of other amino acids
